One subsystem of EMBL GEMs Thermotoga caldifontis AZM44c09, a genome-scale metabolic model of Thermotoga caldifontis AZM44c09: 76 reactions and 41 genes.
The model file names no subsystems; reactions are grouped by the subsystem or pathway that their identifiers have in BiGG, VMH, KEGG or MetaCyc, so a group may be only a fragment of its pathway.

reaction | equation | compartment | EC | gene rule | PMID
Adenylate kinase | AMP + ATP <=> 2 ADP | cytosol | 2.7.4.3 | WP_041076701.1 | -
Adentylate kinase (GTP) | AMP + GTP <=> ADP + GDP | cytosol | 2.7.4.4 | WP_041077466.1 | -
ATP amine hydrolysis (spontaneous) | ATP + H+ + H2O => ITP + Ammonium | cytosol | 3.5.4.18 | none (spontaneous) | -
Adentylate kinase (ITP) | AMP + ITP <=> ADP + IDP | cytosol | - | - | -
Nucleoside-triphosphatase (ITP) | H2O + ITP => H+ + IDP + Phosphate | cytosol | 3.6.1.5 | WP_041078203.1 | -
Nucleoside triphosphate pyrophosphorylase (itp) | H2O + ITP => H+ + IMP + Diphosphate | cytosol | 3.6.1.8 | WP_041075419.1 | -
5'-nucleotidase (IMP) | H2O + IMP => Inosine + Phosphate | cytosol | 3.1.3.5 | WP_041076849.1 or WP_041077359.1 | -
Purine-nucleoside phosphorylase (Inosine) | Inosine + Phosphate <=> Hypoxanthine + Alpha-D-Ribose 1-phosphate | cytosol | 2.4.2.15 | WP_041077074.1 | -
Hypoxanthine phosphoribosyltransferase (Hypoxanthine) | Hypoxanthine + 5-Phospho-alpha-D-ribose 1-diphosphate => IMP + Diphosphate | cytosol | 2.4.2.8 | WP_041076299.1 | -
Purine-nucleoside phosphorylase (Adenosine) | Adenosine + Phosphate <=> Adenine + Alpha-D-Ribose 1-phosphate | cytosol | 2.4.2.1 | WP_041077074.1 | -
Adenine deaminase | Adenine + H+ + H2O => Hypoxanthine + Ammonium | cytosol | 3.5.4.2 | WP_041077909.1 or WP_052463594.1 | -
Adenine phosphoribosyltransferase | Adenine + 5-Phospho-alpha-D-ribose 1-diphosphate => AMP + Diphosphate | cytosol | 2.4.2.8 | WP_041076000.1 | -
Purine-nucleoside phosphorylase (Deoxyadenosine) | Deoxyadenosine + Phosphate <=> 2-Deoxy-D-ribose 1-phosphate + Adenine | cytosol | 2.4.2.1 | WP_041077074.1 | -
Purine-nucleoside phosphorylase (Deoxyguanosine) | Deoxyguanosine + Phosphate <=> 2-Deoxy-D-ribose 1-phosphate + Guanine | cytosol | 2.4.2.4 | WP_041077074.1 | -
Thymidine phosphorylase | Phosphate + Thymidine <=> 2-Deoxy-D-ribose 1-phosphate + Thymine | cytosol | 2.4.2.4 | WP_041077671.1 | -
Guanine phosphoribosyltransferase | Guanine + 5-Phospho-alpha-D-ribose 1-diphosphate => GMP + Diphosphate | cytosol | 2.4.2.8 | WP_041076000.1 | -
Guanylate kinase (GMP:ATP) | ATP + GMP <=> ADP + GDP | cytosol | 2.7.4.8 | WP_041077466.1 | -
5'-nucleotidase (GMP) | GMP + H2O => Guanosine + Phosphate | cytosol | 3.1.3.5 | WP_041076849.1 or WP_041077359.1 | -
Purine-nucleoside phosphorylase (Guanosine) | Guanosine + Phosphate <=> Guanine + Alpha-D-Ribose 1-phosphate | cytosol | 2.4.2.15 | WP_041077074.1 | -
Purine-nucleoside phosphorylase (Xanthosine) | Phosphate + Xanthosine <=> Alpha-D-Ribose 1-phosphate + Xanthine | cytosol | 2.4.2.1 | - | -
Pyrimidine-nucleoside phosphorylase (uracil) | Phosphate + Uridine <=> Alpha-D-Ribose 1-phosphate + Uracil | cytosol | 2.4.2.3 | WP_041078560.1 | -
Uracil phosphoribosyltransferase | 5-Phospho-alpha-D-ribose 1-diphosphate + Uracil => Diphosphate + UMP | cytosol | 2.4.2.9 | WP_041076602.1 or WP_041077138.1 | -
5'-nucleotidase (UMP) | H2O + UMP => Phosphate + Uridine | cytosol | 3.1.3.5 | WP_041076849.1 or WP_041077359.1 | -
Uridine kinase  ATPUridine | ATP + Uridine => ADP + H+ + UMP | cytosol | 2.7.1.48 | WP_041076483.1 or WP_041077759.1 | -
UMP kinase | ATP + UMP <=> ADP + UDP | cytosol | 2.7.4.4 | WP_041075598.1 or WP_041076394.1 | -
Uridine kinase (GTP:Uridine) | GTP + Uridine => GDP + H+ + UMP | cytosol | 2.7.1.48 | WP_041076483.1 or WP_041077759.1 | -
Xanthine phosphoribosyltransferase | 5-Phospho-alpha-D-ribose 1-diphosphate + Xanthine => Diphosphate + Xanthosine 5'-phosphate | cytosol | 2.4.2.8 | WP_041076299.1 | -
5'-nucleotidase (XMP) | H2O + Xanthosine 5'-phosphate => Phosphate + Xanthosine | cytosol | 3.1.3.5 | WP_041076849.1 or WP_041077359.1 | -
Cytidylate kinase (CMP) | ATP + CMP <=> ADP + CDP | cytosol | 2.7.4.25 | WP_041075598.1 or WP_041076394.1 | -
Ribonucleoside-diphosphate reductase (CDP) | CDP + Reduced thioredoxin => DCDP + H2O + Oxidized thioredoxin | cytosol | 1.17.4.1 | WP_041077905.1 | -
Cytidylate kinase (dCMP) | ATP + DCMP <=> ADP + DCDP | cytosol | 2.7.4.25 | WP_041075598.1 or WP_041076394.1 | -
Diguanylate cyclase | 2 GTP => 2 Diphosphate + Cyclic diguanosine monophosphate | cytosol | - | WP_041075489.1 or WP_041075508.1 or WP_041076079.1 or WP_041076226.1 or WP_041076953.1 or WP_041077216.1 or WP_041077278.1 or WP_041077281.1 or WP_041077522.1 or WP_041077900.1 or WP_082021681.1 | -
GTP diphosphohydrolase | GTP + 2 H2O => GMP + 2 H+ + 2 Phosphate | cytosol | 3.6.1.5 | WP_041076847.1 | -
GTP amine hydrolysis (spontaneous) | GTP + H+ + H2O => Ammonium + XTP | cytosol | - | none (spontaneous) | -
Nucleoside triphosphate pyrophosphorylase (xtp) | H2O + XTP => H+ + Diphosphate + Xanthosine 5'-phosphate | cytosol | 3.6.1.66 | WP_041075419.1 | -
Linear diguanylate phosphodiesterase | H2O + 5-Phosphoguanylyl(3->5)guanosine => 2 GMP + H+ | cytosol | - | - | -
Nicotinate-nucleotide adenylyltransferase | ATP + H+ + Nicotinate D-ribonucleotide <=> Deamino-NAD+ + Diphosphate | cytosol | 2.7.7.18 | WP_052463461.1 | -
5'-nucleotidase (CMP) | CMP + H2O => Cytidine + Phosphate | cytosol | 3.1.3.91 | WP_041076849.1 or WP_041077359.1 | -
Cytidine deaminase | Cytidine + H+ + H2O => Ammonium + Uridine | cytosol | 3.5.4.5 | WP_041077154.1 | -
ATP:cytidine 5'-phosphotransferase | ATP + Cytidine => ADP + CMP + H+ | cytosol | 2.7.1.48 | WP_041077759.1 | -
Cytidine kinase (GTP) | Cytidine + GTP => CMP + GDP + H+ | cytosol | 2.7.1.48 | WP_041076483.1 or WP_041077759.1 | -
5'-nucleotidase (AMP) | AMP + H2O => Adenosine + Phosphate | cytosol | 3.1.3.5 | WP_041076849.1 or WP_041077359.1 | -
Adenosine deaminase | Adenosine + H+ + H2O => Inosine + Ammonium | cytosol | 3.5.4.4 | WP_041078672.1 | -
Adenosine kinase | Adenosine + ATP => ADP + AMP + H+ | cytosol | 2.7.1.74 | WP_052463592.1 | -
Nucleoside-triphosphatase (GTP) | GTP + H2O => GDP + H+ + Phosphate | cytosol | 3.6.5.6 | WP_041075419.1 or WP_041078203.1 | -
Nucleoside-triphosphatase (CTP) | CTP + H2O => CDP + H+ + Phosphate | cytosol | 3.6.1.5 | WP_041075419.1 or WP_041078203.1 | -
Nucleoside triphosphate pyrophosphorylase (gtp) | GTP + H2O => GMP + H+ + Diphosphate | cytosol | 3.6.1.8 | WP_041077191.1 | -
Nucleoside triphosphate pyrophosphorylase (ctp) | CTP + H2O => CMP + H+ + Diphosphate | cytosol | 3.6.1.8 | WP_041077191.1 | -
Nucleoside triphosphate pyrophosphorylase (atp) | ATP + H2O => AMP + H+ + Diphosphate | cytosol | 3.6.1.8 | WP_041077191.1 | -
Pyruvate kinase(2) | H+ + Phosphoenolpyruvate + UDP => Pyruvate + UTP | cytosol | 2.7.1.40 | - | -
Nucleoside triphosphate pyrophosphorylase (utp) | H2O + UTP => H+ + Diphosphate + UMP | cytosol | 3.6.1.8 | WP_041077191.1 | -
Ribonucleoside triphosphate reductase  UTP | Reduced thioredoxin + UTP => DUTP + H2O + Oxidized thioredoxin | cytosol | 1.17.4.2 | WP_052463482.1 | -
DUTP diphosphatase | DUTP + H2O => DUMP + H+ + Diphosphate | cytosol | 3.6.1.23 | WP_041077191.1 | -
5'-nucleotidase (dUMP) | DUMP + H2O => Deoxyuridine + Phosphate | cytosol | 3.1.3.89 | WP_041076849.1 | -
Deoxyuridine kinase (ATP:Deoxyuridine) | ATP + Deoxyuridine => ADP + DUMP + H+ | cytosol | 2.7.1.21 | WP_052463557.1 | -
Uridylate kinase (dUMP) | ATP + DUMP <=> ADP + DUDP | cytosol | 2.7.4.9 | WP_041075598.1 or WP_041076394.1 | -
Ribonucleoside-diphosphate reductase (ADP) | ADP + Reduced thioredoxin => DADP + H2O + Oxidized thioredoxin | cytosol | 1.17.4.1 | WP_041077905.1 | -
Deoxyadenylate kinase | ATP + DAMP <=> ADP + DADP | cytosol | 2.7.4.3 | WP_041075589.1 | -
Ribonucleoside-diphosphate reductase (GDP) | GDP + Reduced thioredoxin => DGDP + H2O + Oxidized thioredoxin | cytosol | 1.17.4.1 | WP_041077905.1 | -
Nucleoside-diphosphate kinase (ATP:dGDP) | ATP + DGDP <=> ADP + DGTP | cytosol | 2.7.4.6 | - | -
Nucleoside triphosphate pyrophosphorylase (dgtp) | DGTP + H2O => DGMP + H+ + Diphosphate | cytosol | 3.6.1.19 | WP_041077191.1 | -
5'-nucleotidase (dGMP) | DGMP + H2O => Deoxyguanosine + Phosphate | cytosol | 3.1.3.89 | WP_041076849.1 | -
Ribonucleoside-diphosphate reductase (UDP) | Reduced thioredoxin + UDP => DUDP + H2O + Oxidized thioredoxin | cytosol | 1.17.4.1 | WP_041077905.1 | -
Ribonucleoside triphosphate reductase  ATP | ATP + Reduced thioredoxin => DATP + H2O + Oxidized thioredoxin | cytosol | 1.17.4.2 | WP_052463482.1 | -
Nucleoside triphosphate pyrophosphorylase (datp) | DATP + H2O => DAMP + H+ + Diphosphate | cytosol | 3.6.1.19 | WP_041077191.1 | -
5'-nucleotidase (dAMP) | DAMP + H2O => Deoxyadenosine + Phosphate | cytosol | 3.1.3.89 | WP_041076849.1 | -
Ribonucleoside triphosphate reductase  GTP | GTP + Reduced thioredoxin => DGTP + H2O + Oxidized thioredoxin | cytosol | 1.17.4.2 | WP_052463482.1 | -
Ribonucleoside triphosphate reductase  CTP | CTP + Reduced thioredoxin => DCTP + H2O + Oxidized thioredoxin | cytosol | 1.17.4.2 | WP_052463482.1 | -
Nucleoside triphosphate pyrophosphorylase (dctp) | DCTP + H2O => DCMP + H+ + Diphosphate | cytosol | 3.6.1.65 | WP_041077191.1 | -
5'-nucleotidase (dCMP) | DCMP + H2O => Deoxycytidine + Phosphate | cytosol | 3.1.3.89 | WP_041076849.1 | -
Deoxycytidine deaminase | Deoxycytidine + H+ + H2O => Deoxyuridine + Ammonium | cytosol | 3.5.4.5 | WP_041077154.1 | -
DTMP kinase | ATP + DTMP <=> ADP + DTDP | cytosol | 2.7.4.9 | WP_041076573.1 | -
Nucleoside-diphosphate kinase (ATP:dTDP) | ATP + DTDP <=> ADP + DTTP | cytosol | 2.7.4.6 | - | -
Nucleoside triphosphate pyrophosphorylase (dttp) | DTTP + H2O => DTMP + H+ + Diphosphate | cytosol | 3.6.1.19 | WP_041077191.1 | -
5'-nucleotidase (dTMP) | DTMP + H2O => Phosphate + Thymidine | cytosol | 3.1.3.89 | WP_041076849.1 | -
Thymidine kinase (ATP:thymidine) | ATP + Thymidine => ADP + DTMP + H+ | cytosol | 2.7.1.21 | WP_052463557.1 | -

Subsystem: Nucleotide Salvage Pathway